EMBL GEMs Vibrio xiamenensis CGMCC 1 10228: Lipopolysaccharide Biosynthesis / Recycling
Organism: Vibrio xiamenensis CGMCC 1 10228
38 reactions and 33 genes.
The model file names no subsystems; reactions are grouped by the subsystem or pathway that their identifiers have in BiGG, VMH, KEGG or MetaCyc, so a group may be only a fragment of its pathway.

- ATP [cytosol] + H2O [cytosol] + KDO(2)-lipid IV(A) [periplasm] => ADP [cytosol] + H+ [cytosol] + Phosphate [cytosol] + KDO(2)-lipid IV(A) [extracellular space]. KDO(2)-lipid IV A transport via ABC system (periplasm to extracellular), encoded by WP_093273935.1 and WP_093273938.1 and WP_093273940.1 and WP_093274508.1 and WP_093274511.1.
- D-Arabinose 5-phosphate + H2O + Phosphoenolpyruvate => 3-Deoxy-D-manno-octulosonate 8-phosphate + Phosphate in the cytosol. 3-deoxy -D-manno-octulosonic -acid 8-phosphate synthase (EC 2.5.1.55), encoded by WP_093275415.1.
- H2O + 3-Deoxy-D-manno-octulosonate 8-phosphate => 3-Deoxy-D-manno-2-octulosonate + Phosphate in the cytosol. 3-deoxy-manno-octulosonate-8-phosphatase (EC 3.1.3.45), encoded by WP_093273932.1.
- CTP + 3-Deoxy-D-manno-2-octulosonate => CMP-3-deoxy-D-manno-octulosonate + Diphosphate in the cytosol. 3-deoxy-manno-octulosonate cytidylyltransferase (EC 2.7.7.38), encoded by WP_093269068.1.
- CMP-3-deoxy-D-manno-octulosonate + 2,3,2'3'-Tetrakis(beta-hydroxymyristoyl)-D-glucosaminyl-1,6-beta-D-glucosamine 1,4'-bisphosphate => CMP + H+ + KDO-lipid IV(A) in the cytosol. 3-deoxy-D-manno-octulosonic acid transferase (EC 2.4.99.12), encoded by WP_093277651.1.
- CMP-3-deoxy-D-manno-octulosonate + KDO-lipid IV(A) => CMP + H+ + KDO(2)-lipid IV(A) in the cytosol. 3-deoxy-D-manno-octulosonic acid transferase (EC 2.4.99.13), encoded by WP_093277651.1.
- Dodecanoyl-ACP (n-C12:0ACP) + KDO(2)-lipid IV(A) => Acyl carrier protein + KDO(2)-lipid IV(A) with laurate in the cytosol. Endotoxin Synthesis (lauroyl transferase) (EC 2.3.1.241), encoded by WP_093277690.1.
- (R)-3-Hydroxytetradecanoyl-[acyl-carrier protein] + UDP-N-acetyl-D-glucosamine <=> Acyl carrier protein + UDP-3-O-(3-hydroxytetradecanoyl)-N-acetylglucosamine in the cytosol. UDP-N-acetylglucosamine acyltransferase (EC 2.3.1.129), encoded by WP_093276864.1 or (WP_004406112.1 and WP_093276864.1).
- H2O + UDP-3-O-(3-hydroxytetradecanoyl)-N-acetylglucosamine => Acetate + UDP-3-O-(3-hydroxytetradecanoyl)-D-glucosamine in the cytosol. UDP-3-O-acetylglucosamine deacetylase (EC 3.5.1.108), encoded by WP_093268186.1.
- (R)-3-Hydroxytetradecanoyl-[acyl-carrier protein] + UDP-3-O-(3-hydroxytetradecanoyl)-D-glucosamine => Acyl carrier protein + H+ + UDP-2,3-bis(3-hydroxytetradecanoyl)glucosamine in the cytosol. UDP-3-O-(3-hydroxymyristoyl)glucosamine acyltransferase (EC 2.3.1.191), encoded by WP_093276868.1.
- 2,3-Bis(3-hydroxytetradecanoyl)-beta-D-glucosaminyl 1-phosphate + UDP-2,3-bis(3-hydroxytetradecanoyl)glucosamine => H+ + Lipid A Disaccharide + UDP in the cytosol. Lipid A disaccaride synthase (EC 2.4.1.182), encoded by WP_093276862.1.
- ATP + Lipid A Disaccharide => ADP + H+ + 2,3,2'3'-Tetrakis(beta-hydroxymyristoyl)-D-glucosaminyl-1,6-beta-D-glucosamine 1,4'-bisphosphate in the cytosol. Tetraacyldisaccharide 4'kinase (EC 2.7.1.130), encoded by WP_093269570.1.
- H2O + UDP-2,3-bis(3-hydroxytetradecanoyl)glucosamine => 2 H+ + 2,3-Bis(3-hydroxytetradecanoyl)-beta-D-glucosaminyl 1-phosphate + UMP in the cytosol. UDP-sugar hydrolase (EC 3.6.1.54), encoded by WP_093271868.1 or WP_093275417.1.
- KDO(2)-lipid IV(A) with laurate + Myristoyl-ACP (n-C14:0ACP) => Acyl carrier protein + KDO(2)-lipid (A) in the cytosol. Endotoxin Synthesis (myristoyl transferase) (EC 2.3.1.243), encoded by WP_093277643.1.
- ADP-L-glycero-D-manno-heptose + KDO(2)-lipid (A) => ADP + H+ + Heptosyl-kdo2-lipidA in the cytosol. Heptosyltransferase I (LPS core synthesis) (EC 2.4), no gene assigned.
- ADP-L-glycero-D-manno-heptose + Heptosyl-kdo2-lipidA => ADP + H+ + Heptosyl-heptosyl-kdo2-lipidA in the cytosol. Heptosyltransferase II (LPS core synthesis) (EC 2), encoded by WP_093277649.1 or WP_093277656.1.
- Heptosyl-heptosyl-kdo2-lipidA + UDPglucose => H+ + UDP + Glucosyl-heptosyl-heptosyl-kdo2-lipidA in the cytosol. Glucosyltransferase (LPS core synthesis) (glucosyl-(1->4Hep1)-heptosyl-(1->3)-heptosyl-(1->5)-kdo2-lipidA), encoded by WP_093277659.1.
- ADP-L-glycero-D-manno-heptose + Glucosyl-heptosyl-heptosyl-kdo2-lipidA => ADP + H+ + Heptosyl-glucosyl-heptosyl-heptosyl-kdo2-lipidA in the cytosol. Heptosyltransferase (LPS core synthesis) (heptosyl-(1->3Hep2)-glucosyl-(1->4Hep1)-heptosyl-(1->3)-heptosyl-(1->5)-kdo2-lipidA), no gene assigned.
- ATP [cytosol] + H2O [cytosol] + Heptosyl-glucosyl-heptosyl-heptosyl-kdo2-lipidA [cytosol] => ADP [cytosol] + H+ [cytosol] + Phosphate [cytosol] + Heptosyl-glucosyl-heptosyl-heptosyl-kdo2-lipidA [periplasm]. Geobacter metallireucens modelified lipid A transport via ABC system (periplasm), encoded by WP_093278527.1.
- Undecaprenyl phosphate-4-amino-4-deoxy-L-arabinose + Heptosyl-glucosyl-heptosyl-heptosyl-kdo2-lipidA => Undecaprenyl phosphate + 4-Amino-4-deoxy-L-arabinose modified core oligosaccharide lipid A (G. metallireducens, variant 1) in the periplasm. 4-amino-4-deoxy-L-arabinotransferase (LPS lipid A modification, periplasmic face of membrane)), no gene assigned.
- ATP [cytosol] + H2O [cytosol] + 4-Amino-4-deoxy-L-arabinose modified core oligosaccharide lipid A (G. metallireducens, variant 1) [periplasm] => ADP [cytosol] + H+ [cytosol] + Phosphate [cytosol] + 4-Amino-4-deoxy-L-arabinose modified core oligosaccharide lipid A (G. metallireducens, variant 1) [extracellular space]. G. metallireducens core lipid A transport via ABC system (periplasm to extracellular), no gene assigned.
- Undecaprenyl phosphate [periplasm] => Undecaprenyl phosphate [cytosol]. Undecaprenyl phosphate transport (cytoplasm to periplasm), no gene assigned.
- ATP [cytosol] + H2O [cytosol] + KDO(2)-lipid (A) [cytosol] => ADP [cytosol] + H+ [cytosol] + Phosphate [cytosol] + KDO(2)-lipid (A) [periplasm]. Lipid A transport via ABC system (periplasm), encoded by WP_093269073.1 or WP_093278527.1.
- ATP [cytosol] + H2O [cytosol] + KDO(2)-lipid (A) [periplasm] => ADP [cytosol] + H+ [cytosol] + Phosphate [cytosol] + KDO(2)-lipid (A) [extracellular space]. Lipid A transport via ABC system (periplasm to extracellular), encoded by WP_093273935.1 and WP_093273938.1 and WP_093273940.1 and WP_093274508.1 and WP_093274511.1.
- KDO(2)-lipid (A) + Phosphatidylethanolamine (dihexadec-9enoyl, n-C16:1) => 1,2-Diacyl-sn-glycerol (dihexadec-9-enoyl, n-C16:1) + Phosphoethanolamine KDO(2)-lipid (A) in the periplasm. Phosphoethanolamine transferase (c-C16:1), encoded by WP_093269455.1 or WP_093276143.1.
- ATP [cytosol] + H2O [cytosol] + Phosphoethanolamine KDO(2)-lipid (A) [periplasm] => ADP [cytosol] + H+ [cytosol] + Phosphate [cytosol] + Phosphoethanolamine KDO(2)-lipid (A) [extracellular space]. Phosphoethanolamine lipid A transport via ABC system (periplasm to extracellular), encoded by WP_093273935.1 and WP_093273938.1 and WP_093273940.1 and WP_093274508.1 and WP_093274511.1.
- Cis-hexadec-9-enoyl-[acyl-carrier protein] (n-C16:1) + KDO(2)-lipid IV(A) => Acyl carrier protein + KDO(2)-lipid IV(A) with palmitoleoyl in the cytosol. Endotoxin Synthesis (palmitoleoyl ACP), no gene assigned.
- KDO(2)-lipid IV(A) with palmitoleoyl + Myristoyl-ACP (n-C14:0ACP) => Acyl carrier protein + Cold adapted KDO(2)-lipid (A) in the cytosol. Endotoxin Synthesis (myristoyl transferase), encoded by WP_093277643.1.
- ATP [cytosol] + H2O [cytosol] + Cold adapted KDO(2)-lipid (A) [cytosol] => ADP [cytosol] + H+ [cytosol] + Phosphate [cytosol] + Cold adapted KDO(2)-lipid (A) [periplasm]. Lipid (cold) A transport via ABC system (periplasm), encoded by WP_093269073.1.
- ATP [cytosol] + H2O [cytosol] + Cold adapted KDO(2)-lipid (A) [periplasm] => ADP [cytosol] + H+ [cytosol] + Phosphate [cytosol] + Cold adapted KDO(2)-lipid (A) [extracellular space]. Cold lipid A transport via ABC system (periplasm to extracellular), encoded by WP_093273935.1 and WP_093273938.1 and WP_093273940.1 and WP_093274508.1 and WP_093274511.1.
- Sedoheptulose 7-phosphate => D-Glycero-D-manno-heptose 7-phosphate in the cytosol. Sedoheptulose 7-phosphate isomerase (EC 5.3.1.28), encoded by WP_093268141.1 or WP_093272175.1 or WP_093276825.1.
- ATP + D-Glycero-D-manno-heptose 7-phosphate => ADP + D-Glycero-D-manno-heptose 1,7-bisphosphate + H+ in the cytosol. D-glycero-D-manno-heptose 7-phosphate kinase, encoded by WP_093268092.1.
- D-Glycero-D-manno-heptose 1,7-bisphosphate + H2O => D-Glycero-D-manno-heptose 1-phosphate + Phosphate in the cytosol. D-glycero-D-manno-heptose 1,7-bisphosphate phosphatase, encoded by WP_093279348.1.
- ATP + D-Glycero-D-manno-heptose 1-phosphate + H+ => ADP-D-glycero-D-manno-heptose + Diphosphate in the cytosol. D-glycero-D-manno-hepose 1-phosphate adenyltransferase (EC 2.7.7.70), encoded by WP_093268092.1.
- ADP-D-glycero-D-manno-heptose => ADP-L-glycero-D-manno-heptose in the cytosol. ADP-D-glycero-D-manno-heptose epimerase (EC 5.1.3.20), encoded by WP_093277638.1.
- NAD+ + UDP-D-glucuronate => CO2 + NADH + UDP-4-keto-pyranose in the cytosol. UDP-glucuronate C-4'' decarboxylase (EC 1.1.1.305), no gene assigned.
- L-Glutamate + UDP-4-keto-pyranose <=> 2-Oxoglutarate + Uridine 5''-diphospho-{beta}-4-deoxy-4-amino-L-arabinose in the cytosol. UDP-4''-ketopentose:UDP-4-amino-4-deoxy-L-arabinose aminotransferase (EC 2.6.1.87), encoded by WP_093277633.1.
- Undecaprenyl phosphate-4-amino-4-deoxy-L-arabinose [cytosol] => Undecaprenyl phosphate-4-amino-4-deoxy-L-arabinose [periplasm]. Transport (cytoplasm to periplasm), no gene assigned.

Genes: WP_093277638.1, WP_093273935.1, WP_093273938.1, WP_093273940.1, WP_093274508.1, WP_093274511.1, WP_093277690.1, WP_093277643.1, WP_093277659.1, WP_093278527.1, WP_093268092.1, WP_093279348.1, WP_093277649.1, WP_093277656.1, WP_093269068.1, WP_093273932.1, WP_093275415.1, WP_093269073.1, WP_093276862.1, WP_093277651.1, WP_093269455.1, WP_093276143.1, WP_093268141.1, WP_093272175.1, WP_093276825.1, WP_093269570.1, WP_093276868.1, WP_093276864.1, WP_004406112.1, WP_093277633.1, WP_093268186.1, WP_093271868.1, WP_093275417.1